One subsystem of EMBL GEMs Herbaspirillum rhizosphaerae UMS 37, a genome-scale metabolic model of Herbaspirillum rhizosphaerae UMS 37: 3 reactions and 2 genes.
The model file names no subsystems; reactions are grouped by the subsystem or pathway that their identifiers have in BiGG, VMH, KEGG or MetaCyc, so a group may be only a fragment of its pathway.

1. L-2,3,4,5-tetrahydrodipicolinate N2-acetyltransferase, EC 2.3.1.89
   Acetyl-CoA + H2O + 2,3,4,5-Tetrahydrodipicolinate → Coenzyme A + N-Acetyl-L-2-amino-6-oxopimelate  (cytosol)
   Genes: WP_050479716.1

2. E N-acetyl-L,L-diaminopimelate aminotransferase, EC 2.6.1.-
   L-Glutamate + N-Acetyl-L-2-amino-6-oxopimelate ⇌ 2-Oxoglutarate + N6-Acetyl-LL-2,6-diaminoheptanedioate  (cytosol)
   Genes: WP_050478650.1

3. N-acetyl-L,L-diaminopimelate deacetylase, EC 3.5.1.47
   H2O + N6-Acetyl-LL-2,6-diaminoheptanedioate ⇌ LL-2,6-Diaminoheptanedioate + Acetate  (cytosol)

Subsystem: Lysine biosynthesis